Protoheme biosynthesis in Cognaticolwellia beringensis

Class: Porphyrin-containing compound metabolism. Proteins placed by automatic annotation (unreviewed entries).

Sub-pathway: protoheme from protoporphyrin-IX
Step 1 of 1: protoporphyrin ferrochelatase (EC 4.98.1.1); coproporphyrin ferrochelatase (EC 4.99.1.9). Genes: hemH (B5D82_00725, A0A222G4X6)
  heme b + 2 H(+) = protoporphyrin IX + Fe(2+) [RHEA:22584]
  Fe-coproporphyrin III + 2 H(+) = coproporphyrin III + Fe(2+) [RHEA:49572]
